Organism: Oryza glaberrima
Source: OglaberrimaCyc enzyme list, placed on PMN pathways by enzyme name (computationally predicted pathway/genome database)

Steps:
1. L-cysteinylglycine + H2O => L-cysteine + glycine (EC 3.4.13.18)
   no enzyme is linked to this step in the database
   follows step 5
2. 5-oxo-L-proline + 2 H2O + ATP => H+ + L-glutamate + phosphate + ADP (EC 3.5.2.9)
   enzyme: 5-oxoprolinase, encoded by ORGLA01G0388400
   follows step 6
3. L-glutamate + L-cysteine + ATP => γ-L-glutamyl-L-cysteine + ADP + phosphate + H+ (EC 6.3.2.2)
   no enzyme is linked to this step in the database
4. glycine + γ-L-glutamyl-L-cysteine + ATP => glutathione + ADP + phosphate + H+ (EC 6.3.2.3)
   enzyme: glutathione synthetase, encoded by ORGLA12G0123500, ORGLA12G0074300, ORGLA12G0074400, ORGLA11G0173400
5. glutathione + a proteinogenic amino acid => an α-(γ-L-glutamyl)-L-amino acid + L-cysteinylglycine (EC 2.3.2.2)
   enzyme: gamma-glutamyltranspeptidase, encoded by ORGLA01G0028700, ORGLA01G0028800, ORGLA04G0117300, ORGLA07G0004600
6. an α-(γ-L-glutamyl)-L-amino acid => an L-amino acid + 5-oxo-L-proline (EC 4.3.2.9)
   no enzyme is linked to this step in the database

Genes (9): ORGLA01G0388400, ORGLA12G0123500, ORGLA12G0074300, ORGLA12G0074400, ORGLA11G0173400, ORGLA01G0028700, ORGLA01G0028800, ORGLA04G0117300, ORGLA07G0004600

This is the pathway γ-glutamyl cycle

Identifier: PWY-4041
Synonyms: glutathione metabolism
Pathway class: Reductant Biosynthesis
Sub-pathways: glutathione biosynthesis
Evidence in the reference record: computational

Summary (from the reference record of this pathway):
General background: The γ-glutamyl cycle has long been regarded as a glutathione-dependent amino acid transport system across membranes into cells such as L-cysteine, L-methionine, and L-glutamine [PMID 5274454]. Others have considered the cycle as a producer of extracellular signals, i.e. gamma-glutamyl amino acids, that are converted, for example to 5-oxoproline, which activates uptake and/or metabolism of amino acids [PMID 2575355]. In either case it has been demonstrated that the γ-glutamyl cycle links the intracellular glutathione biosynthesis and the consumption of glutathione, which represents the major thiol and reductant in eukaryotic organisms. About the pathway: The first step in the cycle comprises the formation of γ-glutamyl amino acids by cleaving the γ-peptide bond between glutamate and cysteine. The enzyme(s), i.e. γ-glutamyltransferase (GGT - syn. γ-glutamyl transpeptidase, EC 2.3.2.2) has been identified and partially characterized in Arabidopsis thaliana. It has been shown that the two identified genes encoding GGT are differentially expressed indicating variant functions in special tissues [PMID 17316175]. The following steps catalyzed by γ-glutamylcyclotransferase and 5-oxoprolinase producing 5-oxoproline and L-glutamate, respectively. Those enzymes have not yet been characterized in Arabidopsis, but have been shown to be present in plants [PMID 9601076] [PMID 7445678] [PMID 16660609] [PMID 11302195]. The final steps to close the cycle are carried out by glutamate-cysteine ligase and glutathione-synthase. The formation of the amide linkage between cycsteine and glutamate is catalyzed by the glutamate-cysteine ligase; the reaction has been regarded as rate-limiting step in the formation of glutathione and was characterized in Arabidopsis thaliana [PMID 1112810] [PMID 7937837]. Glutathione synthetase is a physiological dimer and catalyzes the ATP-dependent conversion of L-γ-glutamylcysteine to glutathione. The enzyme has been found and characterized in Arabidopsis confirming its molecular function by recombinant expressed protein and functional complementation of glutathione synthase deficient heterologous organisms [PMID 8612643] [PMID 8914526] [PMID 15302873].
